AMP biosynthesis via de novo pathway in Camelimonas lactis

Class: Purine metabolism. Proteins placed by automatic annotation (unreviewed entries).

Sub-pathway: AMP from IMP
Step 1 of 2: adenylosuccinate synthase (EC 6.3.4.4). Genes: purA (EV666_11134, A0A4R2GPU9)
  IMP + L-aspartate + GTP = N(6)-(1,2-dicarboxyethyl)-AMP + GDP + phosphate + 2 H(+) [RHEA:15753]
Step 2 of 2: adenylosuccinate lyase (EC 4.3.2.2). Genes: EV666_112101 (A0A4R2GR88)
  N(6)-(1,2-dicarboxyethyl)-AMP = fumarate + AMP [RHEA:16853]
  (2S)-2-[5-amino-1-(5-phospho-beta-D-ribosyl)imidazole-4-carboxamido]succinate = 5-amino-1-(5-phospho-beta-D-ribosyl)imidazole-4-carboxamide + fumarate [RHEA:23920]
